One subsystem of Minicystis-rosea (paromita98/RECONSTRUCTION-OF-GENOME-SCALE-METABOLIC-MODEL), a genome-scale metabolic model of Minicystis rosea: 24 reactions and 10 genes.

1. 2,5-dioxopentanoate:NADP+ 5-oxidoreductase, EC 1.2.1.3, 1.1.1.70
   H2O + NADP + 2,5-Dioxopentanoate <=> 2 H+ + 2-Oxoglutarate + NADPH  (cytosol)
   Genes: NZ_CP016211_1_13020387_13018873 or NZ_CP016211_1_14442815_14441388 or NZ_CP016211_1_15517313_15515907 or NZ_CP016211_1_2847230_2848525 or NZ_CP016211_1_6107594_6108952 or NZ_CP016211_1_6728941_6727532

2. Acetaldehyde:NAD+ oxidoreductase, EC 1.2.1.3, 1.1.1.70
   H2O + NAD + Acetaldehyde => 2 H+ + NADH + Acetate  (cytosol)
   Genes: NZ_CP016211_1_13020387_13018873 or NZ_CP016211_1_15517313_15515907 or NZ_CP016211_1_2847230_2848525 or NZ_CP016211_1_6107594_6108952 or NZ_CP016211_1_6728941_6727532

3. 3-aminopropanal:NAD+ oxidoreductase, EC 1.2.1.3, 1.1.1.70
   2 H+ + NADH + beta-Alanine <=> H2O + NAD + 3-Aminopropanal  (cytosol)
   Genes: NZ_CP016211_1_13020387_13018873 or NZ_CP016211_1_14442815_14441388 or NZ_CP016211_1_15517313_15515907 or NZ_CP016211_1_2847230_2848525 or NZ_CP016211_1_6107594_6108952 or NZ_CP016211_1_6728941_6727532

4. D-Glyceraldehyde:NAD+ oxidoreductase, EC 1.2.1.3, 1.1.1.70
   H2O + NAD + D-Glyceraldehyde => 2 H+ + NADH + Glycerate  (cytosol)
   Genes: NZ_CP016211_1_13020387_13018873 or NZ_CP016211_1_15517313_15515907 or NZ_CP016211_1_2847230_2848525 or NZ_CP016211_1_6107594_6108952 or NZ_CP016211_1_6728941_6727532

5. 4-Aminobutyraldehyde:NAD+ oxidoreductase, EC 1.2.1.3, 1.1.1.70
   H2O + NADP + 4-Aminobutanal => 2 H+ + NADPH + GABA  (cytosol)
   Genes: NZ_CP016211_1_13020387_13018873 or NZ_CP016211_1_15517313_15515907 or NZ_CP016211_1_2847230_2848525 or NZ_CP016211_1_6107594_6108952 or NZ_CP016211_1_6728941_6727532

6. 4-aminobutanal:NAD+ 1-oxidoreductase, EC 1.2.1.3, 1.1.1.70
   H2O + NAD + 4-Aminobutanal => 2 H+ + NADH + GABA  (cytosol)
   Genes: NZ_CP016211_1_13020387_13018873 or NZ_CP016211_1_14442815_14441388 or NZ_CP016211_1_15517313_15515907 or NZ_CP016211_1_2847230_2848525 or NZ_CP016211_1_6107594_6108952 or NZ_CP016211_1_6728941_6727532

7. Indole-3-acetaldehyde:NAD+ oxidoreductase, EC 1.2.1.3, 1.1.1.70
   H2O + NAD + Indoleacetaldehyde <=> 2 H+ + NADH + Indoleacetate  (cytosol)
   Genes: NZ_CP016211_1_13020387_13018873 or NZ_CP016211_1_15517313_15515907 or NZ_CP016211_1_2847230_2848525 or NZ_CP016211_1_6107594_6108952 or NZ_CP016211_1_6728941_6727532

8. 2-Propyn-1-al:NAD+ oxidoreductase, EC 1.2.1.3, 1.1.1.70
   H2O + NAD + 2-Propyn-1-al <=> 2 H+ + NADH + Propynoate  (cytosol)
   Genes: NZ_CP016211_1_13020387_13018873 or NZ_CP016211_1_15517313_15515907 or NZ_CP016211_1_2847230_2848525 or NZ_CP016211_1_6107594_6108952 or NZ_CP016211_1_6728941_6727532

9. D-Glucuronolactone:NAD+ oxidoreductase, EC 1.2.1.3, 1.1.1.70
   2 H2O + NAD + Glucurone => 3 H+ + NADH + D-Glucarate  (cytosol)
   Genes: NZ_CP016211_1_13020387_13018873 or NZ_CP016211_1_15517313_15515907 or NZ_CP016211_1_2847230_2848525 or NZ_CP016211_1_6107594_6108952 or NZ_CP016211_1_6728941_6727532

10. 4-Trimethylammoniobutanal:NAD+ 1-oxidoreductase, EC 1.2.1.3, 1.1.1.70
   H2O + NAD + 4-Trimethylammoniobutanal <=> 2 H+ + NADH + gamma-butyrobetaine  (cytosol)
   Genes: NZ_CP016211_1_13020387_13018873 or NZ_CP016211_1_14442815_14441388 or NZ_CP016211_1_15517310_15515874 or NZ_CP016211_1_2847230_2848525 or NZ_CP016211_1_3995196_3993784 or NZ_CP016211_1_6107579_6108919 or NZ_CP016211_1_6728941_6727532

11. 3,4-Dihydroxyphenylacetaldehyde:NAD+ oxidoreductase, EC 1.2.1.3, 1.1.1.70
   H2O + NAD + Protocatechuatealdehyde <=> 2 H+ + NADH + Homoprotocatechuate  (cytosol)
   Genes: NZ_CP016211_1_13020387_13018873 or NZ_CP016211_1_15517313_15515907 or NZ_CP016211_1_2847230_2848525 or NZ_CP016211_1_6107594_6108952 or NZ_CP016211_1_6728941_6727532

12. (S)-Methylmalonate semialdehyde:NAD+ oxidoreductase, EC 1.2.1.3, 1.1.1.70
   H2O + NAD + 3-Oxo-2-methylpropanoate <=> 2 H+ + NADH + Methylmalonate  (cytosol)
   Genes: NZ_CP016211_1_13020387_13018873 or NZ_CP016211_1_15517313_15515907 or NZ_CP016211_1_2847230_2848525 or NZ_CP016211_1_6107594_6108952 or NZ_CP016211_1_6728941_6727532

13. Imidazole acetaldehyde:NAD+ oxidoreductase, EC 1.2.1.3, 1.1.1.70
   H2O + NAD + Imidazole acetaldehyde <=> 2 H+ + NADH + 4-Imidazoleacetate  (cytosol)
   Genes: NZ_CP016211_1_13020387_13018873 or NZ_CP016211_1_15517313_15515907 or NZ_CP016211_1_2847230_2848525 or NZ_CP016211_1_6107594_6108952 or NZ_CP016211_1_6728941_6727532

14. 3alpha,7alpha-Dihydroxy-5beta-cholestan-26-al:NAD+ oxidoreductase, EC 1.2.1.3, 1.1.1.70
   H2O + NAD + 3alpha,7alpha-Dihydroxy-5beta-cholestan-26-al <=> 2 H+ + NADH + 3alpha,7alpha-Dihydroxy-5beta-cholestanate  (cytosol)
   Genes: NZ_CP016211_1_13020387_13018873 or NZ_CP016211_1_15517313_15515907 or NZ_CP016211_1_2847230_2848525 or NZ_CP016211_1_6107594_6108952 or NZ_CP016211_1_6728941_6727532

15. 3,4-Dihydroxymandelaldehyde:NAD+ oxidoreductase, EC 1.2.1.3, 1.1.1.70
   H2O + NAD + 3,4-Dihydroxymandelaldehyde <=> 2 H+ + NADH + Dihydroxymandelic acid  (cytosol)
   Genes: NZ_CP016211_1_13020387_13018873 or NZ_CP016211_1_15517313_15515907 or NZ_CP016211_1_2847230_2848525 or NZ_CP016211_1_6107594_6108952 or NZ_CP016211_1_6728941_6727532

16. 3-Methoxy-4-hydroxyphenylglycolaldehyde:NAD+ oxidoreductase, EC 1.2.1.3, 1.1.1.70
   H2O + NAD + 3-Methoxy-4-hydroxyphenylglycolaldehyde <=> 2 H+ + NADH + Vanillylmandelic acid  (cytosol)
   Genes: NZ_CP016211_1_13020387_13018873 or NZ_CP016211_1_15517313_15515907 or NZ_CP016211_1_2847230_2848525 or NZ_CP016211_1_6107594_6108952 or NZ_CP016211_1_6728941_6727532

17. 5-Hydroxyindoleacetaldehyde:NAD+ oxidoreductase, EC 1.2.1.3, 1.1.1.70
   H2O + NAD + 5-Hydroxyindoleacetaldehyde <=> 2 H+ + NADH + 5-Hydroxyindoleacetate  (cytosol)
   Genes: NZ_CP016211_1_13020387_13018873 or NZ_CP016211_1_15517313_15515907 or NZ_CP016211_1_2847230_2848525 or NZ_CP016211_1_6107594_6108952 or NZ_CP016211_1_6728941_6727532

18. N4-Acetylaminobutanal:NAD+ oxidoreductase, EC 1.2.1.3, 1.1.1.70
   H2O + NAD + N4-Acetylaminobutanal <=> 2 H+ + NADH + 4-Acetamidobutanoate  (cytosol)
   Genes: NZ_CP016211_1_13020387_13018873 or NZ_CP016211_1_15517313_15515907 or NZ_CP016211_1_2847230_2848525 or NZ_CP016211_1_6107594_6108952 or NZ_CP016211_1_6728941_6727532

19. Chloroacetaldehyde:NAD+ oxidoreductase, EC 1.2.1.3, 1.1.1.70
   H2O + NAD + 2-Chloroethanal <=> 2 H+ + NADH + Chloroacetic acid  (cytosol)
   Genes: NZ_CP016211_1_13020387_13018873 or NZ_CP016211_1_15517313_15515907 or NZ_CP016211_1_2847230_2848525 or NZ_CP016211_1_6107594_6108952 or NZ_CP016211_1_6728941_6727532

20. taurine:pyruvate aminotransferase, EC 2.6.1.77
   Pyruvate + Taurine <=> L-Alanine + Sulfoacetaldehyde  (cytosol)
   Genes: NZ_CP016211_1_12105405_12104086

21. Aldehyde:NAD+ oxidoreductase, EC 1.2.1.3, 1.1.1.70
   H2O + NAD + Perillaldehyde <=> 2 H+ + NADH + Perillic acid  (cytosol)
   Genes: NZ_CP016211_1_13020387_13018873 or NZ_CP016211_1_15517313_15515907 or NZ_CP016211_1_2847230_2848525 or NZ_CP016211_1_6107594_6108952 or NZ_CP016211_1_6728941_6727532

22. 1-octanal dehydrogenase (NAD+), EC 1.2.1.3, 1.1.1.70
   H2O + NAD + octanal <=> 2 H+ + NADH + octanoate  (cytosol)
   Genes: NZ_CP016211_1_13020387_13018873 or NZ_CP016211_1_15517313_15515907 or NZ_CP016211_1_2847230_2848525 or NZ_CP016211_1_6107594_6108952 or NZ_CP016211_1_6728941_6727532

23. fatty aldehyde dehydrogenase, EC 1.2.1.3, 1.1.1.70
   H2O + NAD + 1-Octanal <=> 2 H+ + NADH + octanoate  (cytosol)
   Genes: NZ_CP016211_1_13020387_13018873 or NZ_CP016211_1_15517313_15515907 or NZ_CP016211_1_2847230_2848525 or NZ_CP016211_1_6107594_6108952 or NZ_CP016211_1_6728941_6727532

24. 3-Butyn-1-al:NAD+ oxidoreductase, EC 1.2.1.3, 1.1.1.70
   H2O + NAD + 3-Butyn-1-al <=> 2 H+ + NADH + 3-Butynoate  (cytosol)
   Genes: NZ_CP016211_1_13020387_13018873 or NZ_CP016211_1_15517313_15515907 or NZ_CP016211_1_2847230_2848525 or NZ_CP016211_1_6107594_6108952 or NZ_CP016211_1_6728941_6727532

Genes: NZ_CP016211_1_13020387_13018873, NZ_CP016211_1_14442815_14441388, NZ_CP016211_1_15517313_15515907, NZ_CP016211_1_2847230_2848525, NZ_CP016211_1_6107594_6108952, NZ_CP016211_1_6728941_6727532, NZ_CP016211_1_15517310_15515874, NZ_CP016211_1_3995196_3993784, NZ_CP016211_1_6107579_6108919, NZ_CP016211_1_12105405_12104086

Subsystem: hypotaurine degradation